Acarbose and validamycin biosynthesis - Marilutibacter alkalisoli
KEGG pathway lyj00525
Organism: Marilutibacter alkalisoli (Prokaryotes > Bacteria > other Gammaproteobacteria > Marilutibacter)
Projected from a reference pathway through KEGG orthologs, so not all of it need apply to this organism.
Class: Metabolism > Biosynthesis of other secondary metabolites

## Reactions
* D-Glucose 1-phosphate => dTDP-glucose. dTTP + D-Glucose 1-phosphate <=> Diphosphate + dTDP-glucose (R02328, EC 2.7.7.24). Catalysed by glucose-1-phosphate thymidylyltransferase: rfbA (FKV23_04235).
* dTDP-glucose => dTDP-4-oxo-6-deoxy-D-glucose. dTDP-glucose <=> dTDP-4-oxo-6-deoxy-D-glucose + H2O (R06513, EC 4.2.1.46). Catalysed by dTDP-glucose 4,6-dehydratase: rfbB (FKV23_04230).
